Regulon: LOC107808010 targets
Species: Nicotiana tabacum
Database: PlantRegMap

Genes with the motif in their promoter (672):
LOC107808418, LOC107766318, LOC107818532, LOC107828576, LOC107775615, LOC107760938, LOC107814151, LOC107824156, LOC107812555, LOC107781822, LOC107817966, LOC107790994, LOC107786084, LOC107813179, LOC107818571, LOC107816244, LOC107771033, LOC107832056, LOC107778803, LOC107786495, LOC107762704, LOC107780178, LOC107821161, LOC107806004, LOC107766087,
LOC107805988, LOC107776437, LOC107816128, LOC107788290, LOC107792702, LOC107760899, orf143, LOC107818503, LOC107773121, LOC107826771, LOC107818838, LOC107783897, LOC107830154, LOC107763587, LOC107804874, LOC107832561, LOC107771164, LOC107811480, LOC107767336, LOC107771595, LOC107831619, LOC107764642, LOC107827168, LOC107820531, LOC107769360,
LOC107783631, LOC107798380, LOC107802254, LOC107813328, LOC107786360, LOC107799939, LOC107786799, LOC107785721, LOC107828518, LOC107807911, LOC107790467, LOC107814616, LOC107816357, LOC107781032, LOC107796069, LOC107794033, LOC107762640, LOC107796301, LOC107762530, LOC107782568, LOC107766212, LOC107784105, LOC107828004, LOC107759078, LOC107830262,
LOC107802599, LOC107777433, TRNAI-AAU, LOC107788230, LOC107768640, LOC107770521, LOC107767339, LOC107807502, LOC107767151, LOC107806517, LOC107817619, LOC107824466, LOC107783140, LOC107800330, LOC107804536, LOC107818907, LOC107815645, LOC107766310, LOC107760130, LOC107797757, LOC107794823, LOC107822162, LOC107805027, LOC107772701, LOC107806126,
LOC107799881, LOC107828285, LOC107761631, LOC107775001, LOC107761869, LOC107823626, LOC107822054, LOC107807358, LOC107827482, LOC107787912, TRNAD-GUC, LOC107808800, LOC107779719, LOC107822089, LOC107804839, LOC107768998, LOC107810302, LOC107808466, LOC107781852, LOC107785139, LOC107761080, LOC107828398, LOC107780093, LOC107806185, LOC107764514,
LOC107827017, LOC107785637, LOC107791747, LOC107790828, LOC107827188, LOC107804118, LOC107821827, LOC107775111, LOC107810495, LOC107764647, LOC107779552, LOC107777002, LOC107766511, LOC107785826, LOC107762014, LOC107798181, LOC107810680, LOC107791748, LOC107825788, LOC107831232, LOC107800193, LOC107806237, LOC107808526, LOC107796451, LOC107793638,
LOC107783843, LOC107821480, LOC107806034, LOC107820292, LOC107790330, LOC107804579, LOC107761918, LOC107810489, LOC107802445, LOC107822220, LOC107787940, LOC107816156, LOC107775753, LOC107801827, LOC107830155, LOC107759576, LOC107820915, LOC107779335, LOC107802522, LOC107817553, LOC107810986, LOC107809821, LOC107811541, LOC107759629, LOC107832142,
LOC107768413, LOC107808910, LOC107789949, LOC107783278, LOC107759258, LOC107765822, LOC107760733, LOC107808410, LOC107763014, LOC107801909, LOC107823507, LOC107828956, LOC107800352, LOC107818387, LOC107831785, LOC107813174, LOC107769749, LOC107799016, LOC107762229, LOC107815468, LOC107761682, LOC107773225, LOC107804654, LOC107773300, LOC107809518,
LOC107788774, LOC107818827, LOC107780023, LOC107821991, LOC107796846, LOC107775459, LOC107806263, LOC107811039, LOC107788545, LOC107813390, LOC107793161, LOC107802779, TRNAQ-UUG, LOC107817947, LOC107776122, LOC107780092, LOC107775670, LOC107768989, LOC107790108, LOC107805848, LOC107815899, LOC107793993, LOC107825829, LOC107795713, LOC107776566,
LOC107815832, LOC107806873, LOC107813291, LOC107764320, LOC107761372, LOC107816442, LOC107783867, LOC107768993, LOC107826971, LOC107778649, LOC107785495, LOC107800206, LOC107792874, LOC107792902, LOC107770614, LOC107802377, LOC107764405, LOC107817662, LOC107788981, LOC107824462, LOC107813713, LOC107820961, LOC107785989, LOC107804935, LOC107829022,
LOC107761025, LOC107825047, LOC107809163, LOC107791744, LOC107771276, LOC107804602, LOC107788254, LOC107790633, LOC107767864, LOC107820260, LOC107806335, LOC107806109, LOC107782879, LOC107829873, LOC107821165, LOC107761181, LOC107793573, LOC107826225, LOC107778005, LOC107802253, LOC107832044, LOC107825232, LOC107811479, LOC107772161, LOC107819420,
LOC107818623, LOC107811022, LOC107824127, LOC107787099, LOC107758921, LOC107788371, LOC107788089, LOC107827878, LOC107766189, LOC107816129, LOC107797752, LOC107795001, LOC107805314, LOC107819174, LOC107820777, LOC107761004, LOC107785729, LOC107765301, LOC107762321, LOC107819335, LOC107762761, LOC107772037, LOC107805623, LOC107790964, LOC107784533,
LOC107785914, LOC107794695, LOC107822190, LOC107822448, LOC107770854, LOC107792242, LOC107798190, LOC107819076, LOC107787216, LOC107794855, LOC107832662, LOC107812829, LOC107802726, LOC107815919, LOC107802869, LOC107779184, LOC107822486, LOC107820328, LOC107785579, LOC107766392, LOC107822445, LOC107832793, LOC107829205, LOC107795634, LOC107779786,
LOC107796532, LOC107821232, LOC107797911, LOC107809139, LOC107778425, LOC107781317, LOC107766910, LOC107775864, LOC107828586, LOC107804217, LOC107781272, LOC107797459, LOC107766448, LOC107781456, LOC107831156, LOC107785067, LOC107828233, LOC107769146, LOC107774177, LOC107813929, LOC107811084, LOC107766868, LOC107807936, LOC107770004, LOC107777406,
LOC107814938, LOC107811640, LOC107789956, LOC107822808, LOC107768141, LOC107826540, LOC107787285, LOC107783980, LOC107811614, LOC107774172, LOC107800795, LOC107813797, LOC107760221, LOC107795048, LOC107785477, LOC107825907, LOC107776525, LOC107805323, LOC107830190, LOC107790551, LOC107792406, LOC107814704, LOC107775335, LOC107762819, LOC107807259,
LOC107824887, LOC107797315, LOC107810796, LOC107789257, LOC107794742, LOC107778328, LOC107761692, LOC107769931, LOC107762932, LOC107822197, LOC107808722, LOC107805729, LOC107777235, LOC107787450, LOC107766817, LOC107819347, LOC107797170, LOC107799375, LOC107776447, LOC107781210, LOC107802252, LOC107821540, LOC107821589, LOC107782802, LOC107789900,
LOC107791570, nad7, LOC107806136, LOC107758942, LOC107770765, LOC107814620, LOC107805587, LOC107831651, LOC107817757, TRNAG-UCC, LOC107799180, LOC107785254, LOC107792826, LOC107810814, LOC107789032, LOC107795830, LOC107782931, LOC107795278, LOC107793549, LOC107763940, LOC107804568, LOC107808257, LOC107817150, LOC107823909, LOC107788218,
LOC107801167, LOC107775571, LOC107804995, LOC107830766, LOC107783138, LOC107826202, LOC107774361, LOC107828745, LOC107766235, LOC107784082, LOC107804709, LOC107766666, LOC107760410, LOC107772259, LOC107782388, LOC107800783, LOC107762723, LOC107799092, LOC107782382, LOC107828021, LOC107784506, LOC107827070, LOC107790814, LOC107823409, LOC107775990,
LOC107807899, LOC107808605, LOC107792516, LOC107803361, LOC107768493, LOC107783124, LOC107826092, LOC107815502, LOC107763204, LOC107827836, LOC107812886, LOC107782020, LOC107796257, LOC107831112, LOC107764646, LOC107824587, LOC107764477, LOC107785970, LOC107765987, LOC107759010, LOC107775377, LOC107814505, LOC107766618, LOC107806558, LOC107768902,
LOC107774073, LOC107802322, LOC107807636, orf134, LOC107795784, LOC107808111, LOC107803262, LOC107786401, LOC107826085, LOC107816192, LOC107775428, LOC107798622, LOC107759977, LOC107779745, LOC107788515, LOC107822630, LOC107765581, LOC107788135, LOC107782963, LOC107809113, LOC107801294, LOC107761100, LOC107781725, LOC107794781, LOC107780442,
LOC107790541, LOC107815999, LOC107823647, LOC107791321, LOC107789481, LOC107798078, LOC107810649, LOC107803065, LOC107778808, LOC107808782, LOC107828399, LOC107831198, LOC107829120, LOC107803241, LOC107776722, LOC107764054, LOC107794317, LOC107788794, LOC107803648, LOC107809349, LOC107801436, LOC107798974, LOC107812431, LOC107830885, LOC107784975,
LOC107784453, LOC107826549, LOC107811455, LOC107830761, LOC107797970, LOC107764637, LOC107789330, LOC107781703, LOC107819083, LOC107771059, LOC107801862, LOC107832058, LOC107788520, LOC107801319, LOC107813594, LOC107817812, LOC107816788, LOC107774729, LOC107817507, LOC107803809, LOC107831979, LOC107817766, LOC107777839, LOC107827859, LOC107775230,
LOC107770208, LOC107776441, LOC107791811, LOC107829534, LOC107810614, LOC107774609, LOC107784501, LOC107783166, LOC107778081, LOC107826126, LOC107777214, LOC107832139, TRNAS-AGA, LOC107774992, LOC107790644, LOC107794099, LOC107768584, LOC107761778, LOC107777489, LOC107799427, LOC107796439, LOC107820497, LOC107831040, LOC107805646, LOC107767010,
LOC107794549, LOC107787288, LOC107767556, LOC107778199, LOC107822369, LOC107828054, LOC107816871, LOC107789119, LOC107790557, LOC107821956, LOC107812230, LOC107811616, LOC107767066, LOC107802147, LOC107818498, LOC107810731, LOC107771733, LOC107793564, LOC107806441, LOC107808170, LOC107832204, LOC107830889, LOC107773573, LOC107820727, LOC107792225,
LOC107807405, LOC107816480, LOC107764818, LOC107766942, LOC107766248, LOC107824717, LOC107768080, LOC107830993, LOC107814716, LOC107823126, LOC107770035, LOC107826027, LOC107830511, LOC107788233, LOC107796704, LOC107762125, LOC107823328, LOC107768183, LOC107826557, LOC107830175, LOC107773382, LOC107767546, LOC107807601, LOC107788389, LOC107767600,
LOC107790952, LOC107822828, LOC107765930, LOC107784683, LOC107771963, LOC107761462, LOC107771681, LOC107775368, LOC107808113, LOC107830406, LOC107812686, LOC107819908, LOC107797087, LOC107776300, LOC107760775, LOC107814493, LOC107827923, LOC107764097, LOC107797561, LOC107819464, LOC107764205, LOC107812320, LOC107829467, LOC107790056, LOC107776624,
LOC107810248, LOC107796226, LOC107799715, LOC107801802, LOC107792657, LOC107793887, LOC107795098, LOC107766809, LOC107773934, LOC107808821, LOC107759211, LOC107803387, LOC107829130, LOC107784850, LOC107811525, LOC107782372, LOC107832758, LOC107774557, LOC107790105, LOC107799006, LOC107761966, LOC107829990
